Organism: Spirodela polyrhiza
Source: PlantRegMap
Method: promoter scan with the factor's binding motif, no further support

Genes with the motif in their promoter (983):
Spipo0G0000900, Spipo0G0006900, Spipo0G0016900, Spipo0G0019900, Spipo0G0020400, Spipo0G0020600, Spipo0G0025400, Spipo0G0025500, Spipo0G0029000, Spipo0G0029700, Spipo0G0031700, Spipo0G0036600, Spipo0G0039600, Spipo0G0046900, Spipo0G0048700, Spipo0G0049800, Spipo0G0050100, Spipo0G0050300, Spipo0G0051400, Spipo0G0051500, Spipo0G0052400, Spipo0G0053400, Spipo0G0055700, Spipo0G0063200, Spipo0G0064800,
Spipo0G0065700, Spipo0G0065800, Spipo0G0066600, Spipo0G0067800, Spipo0G0070800, Spipo0G0072500, Spipo0G0074900, Spipo0G0075400, Spipo0G0075600, Spipo0G0076200, Spipo0G0076500, Spipo0G0084400, Spipo0G0085100, Spipo0G0085600, Spipo0G0086700, Spipo0G0098200, Spipo0G0098900, Spipo0G0102300, Spipo0G0104800, Spipo0G0105300, Spipo0G0105400, Spipo0G0105900, Spipo0G0106100, Spipo0G0112000, Spipo0G0112800,
Spipo0G0115000, Spipo0G0120300, Spipo0G0122700, Spipo0G0125900, Spipo0G0126000, Spipo0G0128600, Spipo0G0130200, Spipo0G0131600, Spipo0G0138700, Spipo0G0143900, Spipo0G0147300, Spipo0G0147400, Spipo0G0148600, Spipo0G0151400, Spipo0G0152000, Spipo0G0154800, Spipo0G0155900, Spipo0G0156700, Spipo0G0158300, Spipo0G0161300, Spipo0G0166100, Spipo0G0166900, Spipo0G0170600, Spipo0G0171500, Spipo0G0171600,
Spipo0G0176600, Spipo0G0176700, Spipo0G0184700, Spipo0G0184800, Spipo0G0186400, Spipo0G0186500, Spipo0G0187900, Spipo0G0188000, Spipo0G0190300, Spipo10G0009800, Spipo10G0011000, Spipo10G0012200, Spipo10G0013400, Spipo10G0013600, Spipo10G0015700, Spipo10G0015800, Spipo10G0016500, Spipo10G0016600, Spipo10G0016700, Spipo10G0018500, Spipo10G0018600, Spipo10G0024200, Spipo10G0029000, Spipo10G0029100, Spipo10G0029700,
Spipo10G0030000, Spipo10G0031900, Spipo10G0032000, Spipo10G0033200, Spipo10G0034400, Spipo10G0035100, Spipo10G0036300, Spipo10G0037200, Spipo10G0037600, Spipo10G0038400, Spipo10G0039400, Spipo10G0039500, Spipo10G0042100, Spipo10G0042300, Spipo10G0044000, Spipo10G0045400, Spipo10G0049000, Spipo10G0049200, Spipo10G0050200, Spipo10G0051300, Spipo11G0000600, Spipo11G0001800, Spipo11G0009400, Spipo11G0011900, Spipo11G0012700,
Spipo11G0020500, Spipo11G0020600, Spipo11G0023200, Spipo11G0026900, Spipo11G0027100, Spipo11G0028800, Spipo11G0030200, Spipo11G0031200, Spipo11G0035200, Spipo11G0039700, Spipo11G0040500, Spipo11G0043400, Spipo11G0047100, Spipo11G0049000, Spipo11G0049300, Spipo11G0049800, Spipo11G0049900, Spipo11G0050500, Spipo11G0050900, Spipo11G0056400, Spipo11G0056600, Spipo11G0060900, Spipo12G0000500, Spipo12G0001000, Spipo12G0008000,
Spipo12G0009700, Spipo12G0013200, Spipo12G0014800, Spipo12G0019900, Spipo12G0022700, Spipo12G0023400, Spipo12G0029500, Spipo12G0033100, Spipo12G0033900, Spipo12G0037200, Spipo12G0040900, Spipo12G0041800, Spipo12G0043600, Spipo12G0049000, Spipo12G0049500, Spipo12G0051100, Spipo12G0052000, Spipo12G0057600, Spipo12G0057700, Spipo12G0061600, Spipo12G0061900, Spipo12G0062800, Spipo13G0002000, Spipo13G0006600, Spipo13G0006700,
Spipo13G0009300, Spipo13G0010000, Spipo13G0010700, Spipo13G0013900, Spipo13G0018100, Spipo13G0023300, Spipo13G0024400, Spipo13G0029200, Spipo13G0030300, Spipo13G0031900, Spipo13G0033900, Spipo13G0035000, Spipo13G0039500, Spipo13G0046800, Spipo13G0052200, Spipo13G0052400, Spipo13G0053700, Spipo14G0003300, Spipo14G0004400, Spipo14G0006900, Spipo14G0007400, Spipo14G0007500, Spipo14G0011200, Spipo14G0011300, Spipo14G0012300,
Spipo14G0014200, Spipo14G0015500, Spipo14G0018100, Spipo14G0022500, Spipo14G0023700, Spipo14G0026100, Spipo14G0026500, Spipo14G0029800, Spipo14G0031200, Spipo14G0034700, Spipo14G0036700, Spipo14G0039200, Spipo14G0039600, Spipo14G0040700, Spipo14G0040900, Spipo14G0041200, Spipo14G0041300, Spipo14G0041500, Spipo14G0042400, Spipo14G0044900, Spipo14G0049300, Spipo14G0053000, Spipo14G0053200, Spipo14G0053700, Spipo14G0054400,
Spipo14G0057100, Spipo14G0057400, Spipo14G0058800, Spipo14G0059300, Spipo15G0001000, Spipo15G0004600, Spipo15G0012200, Spipo15G0013100, Spipo15G0014300, Spipo15G0018600, Spipo15G0029200, Spipo15G0030200, Spipo15G0031100, Spipo15G0033200, Spipo15G0036100, Spipo15G0036300, Spipo15G0037000, Spipo15G0041100, Spipo15G0043000, Spipo15G0043200, Spipo15G0044700, Spipo15G0046600, Spipo15G0046700, Spipo16G0001200, Spipo16G0004500,
Spipo16G0006400, Spipo16G0007200, Spipo16G0010700, Spipo16G0011300, Spipo16G0012700, Spipo16G0012800, Spipo16G0013800, Spipo16G0014600, Spipo16G0016900, Spipo16G0019700, Spipo16G0020100, Spipo16G0020200, Spipo16G0022000, Spipo16G0034100, Spipo16G0034200, Spipo16G0034600, Spipo16G0035200, Spipo16G0039600, Spipo16G0041400, Spipo16G0043600, Spipo16G0049500, Spipo16G0051800, Spipo16G0052100, Spipo16G0052200, Spipo16G0053000,
Spipo16G0053500, Spipo17G0000900, Spipo17G0005400, Spipo17G0008400, Spipo17G0010700, Spipo17G0011100, Spipo17G0011800, Spipo17G0013500, Spipo17G0014700, Spipo17G0015900, Spipo17G0017100, Spipo17G0018100, Spipo17G0019300, Spipo17G0024200, Spipo17G0024400, Spipo17G0024500, Spipo17G0025900, Spipo17G0028500, Spipo17G0029300, Spipo17G0033000, Spipo17G0035400, Spipo17G0037100, Spipo17G0038900, Spipo17G0039800, Spipo17G0042300,
Spipo17G0044900, Spipo17G0048400, Spipo18G0001200, Spipo18G0001300, Spipo18G0001800, Spipo18G0007000, Spipo18G0008800, Spipo18G0009100, Spipo18G0010800, Spipo18G0011700, Spipo18G0013700, Spipo18G0013800, Spipo18G0015100, Spipo18G0016800, Spipo18G0017300, Spipo18G0018000, Spipo18G0018100, Spipo18G0018900, Spipo18G0019700, Spipo18G0019900, Spipo18G0023100, Spipo18G0026200, Spipo18G0031900, Spipo18G0032200, Spipo18G0033800,
Spipo18G0037600, Spipo18G0039300, Spipo19G0004300, Spipo19G0004500, Spipo19G0008300, Spipo19G0008400, Spipo19G0013500, Spipo19G0015100, Spipo19G0015300, Spipo19G0016200, Spipo19G0016300, Spipo19G0016400, Spipo19G0017100, Spipo19G0018400, Spipo19G0019800, Spipo19G0020300, Spipo19G0027200, Spipo19G0027400, Spipo19G0030600, Spipo19G0031300, Spipo19G0031400, Spipo19G0032400, Spipo19G0035500, Spipo1G0000500, Spipo1G0003300,
Spipo1G0006400, Spipo1G0006600, Spipo1G0006700, Spipo1G0007700, Spipo1G0007800, Spipo1G0014800, Spipo1G0016200, Spipo1G0020000, Spipo1G0020500, Spipo1G0023300, Spipo1G0025800, Spipo1G0031400, Spipo1G0033100, Spipo1G0034400, Spipo1G0034900, Spipo1G0035600, Spipo1G0042000, Spipo1G0046800, Spipo1G0048000, Spipo1G0052600, Spipo1G0052700, Spipo1G0052800, Spipo1G0053100, Spipo1G0054900, Spipo1G0055700,
Spipo1G0056400, Spipo1G0057500, Spipo1G0060600, Spipo1G0066500, Spipo1G0066600, Spipo1G0067000, Spipo1G0069800, Spipo1G0069900, Spipo1G0073300, Spipo1G0074800, Spipo1G0075400, Spipo1G0080200, Spipo1G0080300, Spipo1G0080700, Spipo1G0086500, Spipo1G0087700, Spipo1G0090100, Spipo1G0090800, Spipo1G0093200, Spipo1G0093800, Spipo1G0096300, Spipo1G0097000, Spipo1G0098800, Spipo1G0098900, Spipo1G0099900,
Spipo1G0101600, Spipo1G0105000, Spipo1G0107000, Spipo1G0109500, Spipo1G0114200, Spipo1G0116700, Spipo1G0117300, Spipo1G0118400, Spipo1G0120200, Spipo1G0120400, Spipo1G0125900, Spipo20G0004800, Spipo20G0005600, Spipo20G0008500, Spipo20G0008600, Spipo20G0009000, Spipo20G0009800, Spipo20G0012700, Spipo20G0015900, Spipo20G0023300, Spipo20G0025100, Spipo20G0026600, Spipo20G0031600, Spipo20G0034300, Spipo21G0000200,
Spipo21G0002000, Spipo21G0004200, Spipo21G0004300, Spipo21G0005500, Spipo21G0005600, Spipo21G0007900, Spipo21G0009400, Spipo21G0011000, Spipo21G0012000, Spipo21G0013600, Spipo21G0014400, Spipo21G0015400, Spipo21G0019800, Spipo21G0020600, Spipo21G0022400, Spipo21G0022500, Spipo21G0022600, Spipo21G0024400, Spipo21G0024600, Spipo21G0026500, Spipo21G0032200, Spipo21G0033000, Spipo21G0035000, Spipo21G0037300, Spipo21G0038300,
Spipo22G0002400, Spipo22G0002800, Spipo22G0003100, Spipo22G0005500, Spipo22G0006200, Spipo22G0006300, Spipo22G0007500, Spipo22G0007700, Spipo22G0010100, Spipo22G0010400, Spipo22G0012100, Spipo22G0013100, Spipo22G0016300, Spipo22G0016900, Spipo22G0017000, Spipo22G0017300, Spipo22G0018000, Spipo22G0021200, Spipo22G0025800, Spipo22G0027100, Spipo22G0028300, Spipo22G0029800, Spipo22G0029900, Spipo22G0030200, Spipo22G0031900,
Spipo22G0032100, Spipo22G0037000, Spipo22G0038300, Spipo22G0041100, Spipo22G0042300, Spipo22G0042800, Spipo23G0005100, Spipo23G0007900, Spipo23G0008400, Spipo23G0009000, Spipo23G0010100, Spipo23G0010900, Spipo23G0013100, Spipo23G0013200, Spipo23G0014100, Spipo23G0015600, Spipo23G0015800, Spipo23G0018100, Spipo23G0018200, Spipo23G0018500, Spipo23G0019200, Spipo23G0019600, Spipo23G0020200, Spipo23G0020500, Spipo23G0021300,
Spipo23G0021700, Spipo23G0022100, Spipo23G0022900, Spipo23G0024800, Spipo23G0030700, Spipo23G0030800, Spipo23G0032100, Spipo23G0032200, Spipo23G0038800, Spipo23G0041100, Spipo24G0001500, Spipo24G0001800, Spipo24G0004500, Spipo24G0005100, Spipo24G0005400, Spipo24G0007400, Spipo24G0009800, Spipo24G0010500, Spipo24G0010900, Spipo24G0013500, Spipo24G0014700, Spipo24G0016200, Spipo24G0018000, Spipo24G0019200, Spipo24G0021200,
Spipo24G0021700, Spipo24G0022800, Spipo24G0024100, Spipo24G0024800, Spipo24G0027300, Spipo24G0028400, Spipo25G0001200, Spipo25G0003900, Spipo25G0016800, Spipo25G0019800, Spipo26G0004200, Spipo26G0007700, Spipo26G0008400, Spipo26G0011000, Spipo26G0011100, Spipo26G0019500, Spipo26G0023900, Spipo26G0025600, Spipo26G0026700, Spipo26G0027700, Spipo26G0029100, Spipo26G0029300, Spipo26G0029500, Spipo26G0029600, Spipo26G0029700,
Spipo27G0000800, Spipo27G0001300, Spipo27G0002900, Spipo27G0005800, Spipo27G0006600, Spipo27G0006700, Spipo27G0009100, Spipo27G0009200, Spipo27G0010700, Spipo27G0012000, Spipo27G0012200, Spipo27G0014200, Spipo27G0015500, Spipo27G0017600, Spipo28G0000200, Spipo28G0000500, Spipo28G0004800, Spipo28G0005400, Spipo28G0006400, Spipo28G0008200, Spipo28G0008300, Spipo28G0008900, Spipo28G0009500, Spipo28G0010200, Spipo28G0011100,
Spipo28G0013100, Spipo28G0013200, Spipo28G0013400, Spipo28G0013900, Spipo28G0015700, Spipo28G0017600, Spipo28G0019500, Spipo28G0023400, Spipo28G0024200, Spipo29G0001800, Spipo29G0001900, Spipo29G0005200, Spipo29G0006200, Spipo29G0006700, Spipo29G0010100, Spipo29G0012600, Spipo29G0012700, Spipo29G0014200, Spipo29G0020100, Spipo29G0020500, Spipo29G0021500, Spipo29G0024600, Spipo29G0027300, Spipo2G0002500, Spipo2G0004600,
Spipo2G0005700, Spipo2G0006500, Spipo2G0006700, Spipo2G0007000, Spipo2G0007500, Spipo2G0007800, Spipo2G0007900, Spipo2G0009700, Spipo2G0009800, Spipo2G0010200, Spipo2G0010300, Spipo2G0011000, Spipo2G0013100, Spipo2G0015200, Spipo2G0016400, Spipo2G0018300, Spipo2G0019700, Spipo2G0020300, Spipo2G0020500, Spipo2G0021800, Spipo2G0025600, Spipo2G0027400, Spipo2G0027900, Spipo2G0028300, Spipo2G0037200,
Spipo2G0037300, Spipo2G0037600, Spipo2G0038000, Spipo2G0039800, Spipo2G0039900, Spipo2G0043300, Spipo2G0045000, Spipo2G0046300, Spipo2G0047000, Spipo2G0050900, Spipo2G0052000, Spipo2G0052400, Spipo2G0057500, Spipo2G0060600, Spipo2G0061300, Spipo2G0062500, Spipo2G0064000, Spipo2G0067100, Spipo2G0073700, Spipo2G0074400, Spipo2G0075000, Spipo2G0076200, Spipo2G0076600, Spipo2G0078100, Spipo2G0078200,
Spipo2G0080200, Spipo2G0080900, Spipo2G0083000, Spipo2G0083200, Spipo2G0084700, Spipo2G0087000, Spipo2G0088300, Spipo2G0092000, Spipo2G0092200, Spipo2G0093000, Spipo2G0093100, Spipo2G0093200, Spipo2G0095500, Spipo2G0095900, Spipo2G0097800, Spipo2G0102900, Spipo2G0103300, Spipo2G0106400, Spipo2G0107800, Spipo2G0108600, Spipo2G0109100, Spipo2G0110700, Spipo2G0112200, Spipo2G0112600, Spipo2G0114600,
Spipo2G0115100, Spipo2G0126400, Spipo30G0000700, Spipo30G0007400, Spipo30G0009200, Spipo30G0009600, Spipo30G0012200, Spipo30G0012300, Spipo31G0000500, Spipo31G0002700, Spipo31G0002800, Spipo31G0003900, Spipo31G0005500, Spipo31G0009800, Spipo31G0013000, Spipo32G0002600, Spipo32G0003200, Spipo32G0003300, Spipo32G0007100, Spipo32G0007200, Spipo32G0009100, Spipo32G0009400, Spipo3G0001700, Spipo3G0002000, Spipo3G0002600,
Spipo3G0005800, Spipo3G0006100, Spipo3G0007100, Spipo3G0007700, Spipo3G0011300, Spipo3G0011400, Spipo3G0014600, Spipo3G0014700, Spipo3G0016900, Spipo3G0017000, Spipo3G0017500, Spipo3G0018700, Spipo3G0020600, Spipo3G0021600, Spipo3G0022400, Spipo3G0023500, Spipo3G0025800, Spipo3G0027600, Spipo3G0031800, Spipo3G0034800, Spipo3G0035400, Spipo3G0036400, Spipo3G0036900, Spipo3G0039400, Spipo3G0040300,
Spipo3G0041300, Spipo3G0042300, Spipo3G0043300, Spipo3G0043700, Spipo3G0044400, Spipo3G0045400, Spipo3G0047800, Spipo3G0050600, Spipo3G0050800, Spipo3G0051800, Spipo3G0054900, Spipo3G0057500, Spipo3G0060800, Spipo3G0063600, Spipo3G0063800, Spipo3G0064300, Spipo3G0064400, Spipo3G0064700, Spipo3G0065000, Spipo3G0066200, Spipo3G0066400, Spipo3G0070000, Spipo3G0070900, Spipo3G0071700, Spipo3G0072000,
Spipo3G0075900, Spipo3G0076400, Spipo3G0078500, Spipo3G0078800, Spipo3G0078900, Spipo3G0079400, Spipo3G0080200, Spipo3G0083400, Spipo3G0083900, Spipo3G0084200, Spipo3G0085100, Spipo3G0086100, Spipo3G0086800, Spipo3G0087800, Spipo3G0087900, Spipo3G0088800, Spipo3G0089200, Spipo3G0089500, Spipo3G0094400, Spipo3G0097400, Spipo3G0101300, Spipo3G0104300, Spipo3G0107300, Spipo3G0108900, Spipo4G0005000,
Spipo4G0005900, Spipo4G0008700, Spipo4G0009500, Spipo4G0009800, Spipo4G0010200, Spipo4G0012600, Spipo4G0015700, Spipo4G0029900, Spipo4G0031800, Spipo4G0034900, Spipo4G0036600, Spipo4G0040000, Spipo4G0040400, Spipo4G0042200, Spipo4G0045600, Spipo4G0046200, Spipo4G0047200, Spipo4G0049200, Spipo4G0050900, Spipo4G0052000, Spipo4G0054300, Spipo4G0058100, Spipo4G0058400, Spipo4G0058900, Spipo4G0060300,
Spipo4G0060400, Spipo4G0060800, Spipo4G0062200, Spipo4G0064500, Spipo4G0065300, Spipo4G0066800, Spipo4G0073000, Spipo4G0073800, Spipo4G0077500, Spipo4G0081200, Spipo4G0081300, Spipo4G0084200, Spipo4G0084300, Spipo4G0085000, Spipo4G0085700, Spipo4G0086300, Spipo4G0088100, Spipo4G0091600, Spipo4G0097100, Spipo4G0098700, Spipo4G0110300, Spipo4G0114000, Spipo4G0115000, Spipo4G0115900, Spipo4G0116400,
Spipo4G0116500, Spipo4G0116700, Spipo5G0000200, Spipo5G0003700, Spipo5G0019500, Spipo5G0020800, Spipo5G0021300, Spipo5G0022600, Spipo5G0027400, Spipo5G0030000, Spipo5G0030400, Spipo5G0030600, Spipo5G0031700, Spipo5G0039500, Spipo5G0041400, Spipo5G0043700, Spipo5G0047100, Spipo5G0048800, Spipo5G0049800, Spipo5G0051200, Spipo5G0051700, Spipo5G0055000, Spipo5G0056700, Spipo5G0057800, Spipo5G0060600,
Spipo5G0060900, Spipo5G0061100, Spipo5G0061200, Spipo5G0062900, Spipo5G0064300, Spipo5G0067000, Spipo5G0067100, Spipo5G0067900, Spipo5G0068500, Spipo5G0069000, Spipo5G0069400, Spipo5G0074100, Spipo6G0000400, Spipo6G0003300, Spipo6G0003500, Spipo6G0005300, Spipo6G0005400, Spipo6G0010300, Spipo6G0012300, Spipo6G0013200, Spipo6G0013400, Spipo6G0013600, Spipo6G0014600, Spipo6G0015700, Spipo6G0016100,
Spipo6G0018100, Spipo6G0019500, Spipo6G0030400, Spipo6G0030900, Spipo6G0033200, Spipo6G0033800, Spipo6G0038000, Spipo6G0038300, Spipo6G0039600, Spipo6G0047400, Spipo6G0051700, Spipo6G0052700, Spipo6G0054300, Spipo6G0056000, Spipo6G0058400, Spipo6G0062800, Spipo6G0065400, Spipo6G0066200, Spipo6G0066500, Spipo6G0074300, Spipo7G0000800, Spipo7G0004200, Spipo7G0004300, Spipo7G0007000, Spipo7G0007100,
Spipo7G0007700, Spipo7G0009600, Spipo7G0011100, Spipo7G0012100, Spipo7G0014000, Spipo7G0014600, Spipo7G0015600, Spipo7G0016500, Spipo7G0017500, Spipo7G0023100, Spipo7G0024300, Spipo7G0026200, Spipo7G0026300, Spipo7G0026600, Spipo7G0031300, Spipo7G0032300, Spipo7G0036700, Spipo7G0036900, Spipo7G0037200, Spipo7G0037300, Spipo7G0037700, Spipo7G0038300, Spipo7G0041800, Spipo7G0042000, Spipo7G0044400,
Spipo7G0045500, Spipo7G0046100, Spipo7G0046200, Spipo7G0048900, Spipo7G0051800, Spipo7G0056100, Spipo7G0059100, Spipo7G0068900, Spipo8G0007600, Spipo8G0008700, Spipo8G0009800, Spipo8G0010900, Spipo8G0011000, Spipo8G0017500, Spipo8G0020900, Spipo8G0021900, Spipo8G0025700, Spipo8G0027800, Spipo8G0029200, Spipo8G0030900, Spipo8G0033400, Spipo8G0034000, Spipo8G0037000, Spipo8G0038900, Spipo8G0041400,
Spipo8G0045200, Spipo8G0052700, Spipo8G0052900, Spipo8G0056700, Spipo8G0064300, Spipo9G0001600, Spipo9G0004900, Spipo9G0005900, Spipo9G0007500, Spipo9G0009900, Spipo9G0010300, Spipo9G0014900, Spipo9G0018100, Spipo9G0022100, Spipo9G0022400, Spipo9G0023300, Spipo9G0026900, Spipo9G0028200, Spipo9G0038700, Spipo9G0041200, Spipo9G0048000, Spipo9G0048600, Spipo9G0050500, Spipo9G0051600, Spipo9G0054800,
Spipo9G0055100, Spipo9G0060100, Spipo9G0061700, Spipo9G0062500, Spipo9G0062800, Spipo9G0063200, Spipo9G0065600, Spipo9G0069100

Regulon: Spipo29G0013300 targets
